Organism: Winmispira thermophila DSM 6578. Proteins placed by automatic annotation (unreviewed entries).

Sub-pathway: D-xylulose 5-phosphate from L-arabinose (bacterial route)
Step 1 of 3: L-arabinose isomerase (EC 5.3.1.4). Genes: araA (Spith_2095, G0GF07)
  beta-L-arabinopyranose = L-ribulose [RHEA:14821]
Step 2 of 3: ribulokinase (EC 2.7.1.16). Genes: araB (Spith_2096, G0GF08)
  D-ribulose + ATP = D-ribulose 5-phosphate + ADP + H(+) [RHEA:17601]
  L-ribulose + ATP = L-ribulose 5-phosphate + ADP + H(+) [RHEA:22072]

Pathway: L-arabinose degradation via L-ribulose (carbohydrate degradation) in Winmispira thermophila DSM 6578.
